Pathway: Teichoic acid biosynthesis - Mycolicibacter hiberniae
KEGG pathway mhib00552
Organism: Mycolicibacter hiberniae (Prokaryotes > Bacteria > Actinomycetota > Mycolicibacter)
Derived from the reference map by orthology, which does not show that the pathway is active here.
Class: Metabolism > Glycan biosynthesis and metabolism

Reactions:
* di-trans,poly-cis-Undecaprenyl diphosphate => di-trans,poly-cis-Undecaprenyl phosphate. di-trans,poly-cis-Undecaprenyl diphosphate + H2O <=> di-trans,poly-cis-Undecaprenyl phosphate + Orthophosphate (R05627, EC 3.6.1.27). Catalysed by undecaprenyl-diphosphatase: uppP (MHIB_12060).
* UDP-N-acetyl-D-glucosamine + di-trans,poly-cis-Undecaprenyl phosphate => N-Acetyl-alpha-D-glucosaminyl-diphospho-ditrans,octacis-undecaprenol. UDP-N-acetyl-D-glucosamine + di-trans,poly-cis-Undecaprenyl phosphate <=> N-Acetyl-alpha-D-glucosaminyl-diphospho-ditrans,octacis-undecaprenol + UMP (R12859, EC 2.7.8.33). Catalysed by UDP-GlcNAc:undecaprenyl-phosphate/decaprenyl-phosphate GlcNAc-1-phosphate transferase: wecA (MHIB_07950).
